Galactose metabolism in Aspergillus calidoustus

Class: Carbohydrate metabolism. Proteins placed by automatic annotation (unreviewed entries).

Member: UDP-glucose--hexose-1-phosphate uridylyltransferase (EC 2.7.7.12). Genes: ASPCAL00408 (A0A0U5C0Z8)
  alpha-D-galactose 1-phosphate + UDP-alpha-D-glucose = alpha-D-glucose 1-phosphate + UDP-alpha-D-galactose [RHEA:13989]
Member: UDP-glucose 4-epimerase (EC 5.1.3.2). Genes: ASPCAL04165 (A0A0U5FXH4)
  UDP-alpha-D-glucose = UDP-alpha-D-galactose [RHEA:22168]
